A KEGG organism pathway
Organism: Pyrgilauda ruficollis (rufous-necked snowfinch) (Eukaryotes > Animals > Birds > Passeriformes)
Genes are placed on KEGG's reference pathway by orthology. The organism may not use every step.

Reaction sequence 1
(1) (Gal)2 (GlcA)1 (Xyl)1 (Ser)1 => (Gal)2 (GalNAc)1 (GlcA)1 (Xyl)1 (Ser)1. UDP-N-acetyl-D-galactosamine + G00157 <=> UDP + G00158 (R05929, EC 2.4.1.174). Catalysed by chondroitin sulfate N-acetylgalactosaminyltransferase 1/2: CSGALNACT2 (121357788), CSGALNACT1 (121360235).
(2) (Gal)2 (GalNAc)1 (GlcA)1 (Xyl)1 (Ser)1 => (Gal)2 (GalNAc)1 (GlcA)2 (Xyl)1 (Ser)1. UDP-D-glucuronate + G00158 <=> UDP + G00159 (R05931, EC 2.4.1.226). Catalysed by chondroitin polymerizing factor: CHPF (121356699); chondroitin polymerizing factor 2: CHPF2 (121355528); chondroitin sulfate synthase: CHSY1 (121354548), CHSY3 (121363947).
(3) (Gal)2 (GalNAc)1 (GlcA)2 (Xyl)1 (Ser)1 => (Gal)2 (GalNAc)2 (GlcA)2 (Xyl)1 (Ser)1. UDP-N-acetyl-D-galactosamine + G00159 <=> UDP + G00160 (R05932, EC 2.4.1.175). Catalysed by chondroitin polymerizing factor: CHPF; chondroitin sulfate synthase: CHSY1, CHSY3.

Reaction sequence 2 (genes listed for only part of it)
(1) [Protein]-L-serine => (Xyl)1 (Ser)1. UDP-D-xylose + [Protein]-L-serine <=> UDP + G00154 (R05925, EC 2.4.2.26). Catalysed by protein xylosyltransferase: XYLT1 (121350893), XYLT2 (121363850).
(2) (Xyl)1 (Ser)1 => (Gal)1 (Xyl)1 (Ser)1. UDP-D-galactose + G00154 <=> UDP + G00155 (R05926, EC 2.4.1.133). Catalysed by xylosylprotein 4-beta-galactosyltransferase: B4GALT7 (121361478).
(3) (Gal)1 (Xyl)1 (Ser)1 => (Gal)2 (Xyl)1 (Ser)1. UDP-D-galactose + G00155 <=> UDP + G00156 (R05927, EC 2.4.1.134). Catalysed by galactosylxylosylprotein 3-beta-galactosyltransferase: B3GALT6 (121358335), 121358342.
(4) (Gal)2 (Xyl)1 (Ser)1 => (Gal)2 (GlcA)1 (Xyl)1 (Ser)1. Reaction R05928. No gene is listed for this step.

Further reactions
  Chondroitin <=> Dermatan (R04104, EC 5.1.3.19). Catalysed by chondroitin-glucuronate 5-epimerase: DSEL (121356466), DSE (121359301).

Other genes on the map
  CHST15 (121350356): carbohydrate sulfotransferase 15 [K08106; EC 2.8.2.33]
  CHST12 (121350937): carbohydrate sulfotransferase 12 [K04742; EC 2.8.2.5]
  CHST13 (121352578): carbohydrate sulfotransferase 13 [K07779; EC 2.8.2.5]
  CHST7 (121354143): carbohydrate sulfotransferase 7 [K04743; EC 2.8.2.17]
  CHST11 (121354227): carbohydrate sulfotransferase 11 [K01017; EC 2.8.2.5]
  CHST14 (121354781): carbohydrate sulfotransferase 14 [K08105; EC 2.8.2.35]
  UST (121354823): uronyl 2-sulfotransferase [K03193; EC 2.8.2.-]
  CHST3 (121365712): carbohydrate sulfotransferase 3 isoform X1 [K01020; EC 2.8.2.17]

Compounds on the reference map, across all species
3'-Phosphoadenylyl sulfate; Adenosine 3',5'-bisphosphate; Chondroitin; Dermatan; [Protein]-L-serine; (Xyl)1 (Ser)1; (Gal)1 (Xyl)1 (Ser)1; (Gal)2 (Xyl)1 (Ser)1; (Gal)2 (GlcA)1 (Xyl)1 (Ser)1; (Gal)2 (GalNAc)1 (GlcA)1 (Xyl)1 (Ser)1; (Gal)2 (GalNAc)1 (GlcA)2 (Xyl)1 (Ser)1; (Gal)2 (GalNAc)2 (GlcA)2 (Xyl)1 (Ser)1

Name of this pathway: Glycosaminoglycan biosynthesis - chondroitin sulfate / dermatan sulfate - Pyrgilauda ruficollis (rufous-necked snowfinch)
KEGG pathway pruf00532
Class: Metabolism > Glycan biosynthesis and metabolism

Glycosaminoglycans (GAGs) are linear polysaccharide chains consisting of repeating disaccharide units and form proteglycans by covalently attaching to their core proteins. Chondroitin sulfate (CS) is a glycosaminoglycan with the disaccharide unit of beta-D-galactosamine (GalNAc) and beta-D-glucuronic acid (GlcA), and often modified with ester-linked sulfate at certain positions. Dermatan sulfate (DS) is a modified form of CS, in which a portion of D-glucuronate residues is epimerized to L-iduronates (IdoA). CS and DS are linked to serine residues in core proteins via a linkage tetrasaccharide formed by the transfer of xylose and three more residues. The assembly process of CS is initiated by transferring GalNAc residue to the linkage tetrasaccharide. The polymerization is catalyzed by bifunctional enzymes (chondroitin synthases) possessing both beta 1,3 glucuronosyltransferase and beta 1,4 N-acetylgalactosaminyltransferase activities. Chondroitin polymerization also requires the action of the chondroitin polymerizing factor. There are various O-sulfation patterns in CS and DS, where 4-O sulfation and 6-O sulfation of GalNAc and 2-O-sulfation of the uronic acids (GlcA / IdoA) are mainly found.

Modules complete in this genome
  Glycosaminoglycan biosynthesis, chondroitin sulfate backbone (M00058)

Related pathways
  Glycosaminoglycan degradation
